Monobactam biosynthesis - Streptomyces xiamenensis
KEGG pathway sxi00261
Organism: Streptomyces xiamenensis (Prokaryotes > Bacteria > Actinomycetota > Streptomyces)
Genes are placed on KEGG's reference pathway by orthology. The organism may not use every step.
Class: Metabolism > Biosynthesis of other secondary metabolites

Monobactams are beta-lactam antibiotics containing a monocyclic beta-lactam nucleus, which is structurally different from penicillin and cephalosporin core structures with another fused ring. This diagram shows biosynthesis of nocardicin A, a naturally occurring monobactam, via the pentapeptide formed by condensation of L-4-hydroxyphenylglycine (L-pHPG), L-arginine and L-serine. Other naturally occurring monobactams are also shown but the biosynthetic pathway is not yet fully characterized. Sulfazecin and other 3-aminomonobactamic acid derivatives are derived from serine or threonine, and tabtoxinine-beta-lactam is a phytotoxin. Aztreonam, a synthetic monobactam originally isolated as SQ 26,180 from Chromobacterium violaceum, is the first clinically used monobactam.

## Reactions
* L-4-Hydroxyphenylglycine + L-Arginine + L-Serine => Nocardicin G. 5 ATP + 3 L-4-Hydroxyphenylglycine + L-Arginine + L-Serine + H2O <=> 5 AMP + 5 Diphosphate + Nocardicin G + L-4-Hydroxyphenylglycyl-L-arginine (R10880). Catalysed by MbtH protein: SXIM_51460, SXIM_52710.
* L-Aspartate => 4-Phospho-L-aspartate. ATP + L-Aspartate <=> ADP + 4-Phospho-L-aspartate (R00480, EC 2.7.2.4). Catalysed by aspartate kinase: SXIM_24950.
* Sulfate => Adenylyl sulfate. ATP + Sulfate <=> Diphosphate + Adenylyl sulfate (R00529, EC 2.7.7.4). Catalysed by sulfate adenylyltransferase subunit 1: SXIM_46840; sulfate adenylyltransferase subunit 2: SXIM_46850.
* Pyruvate + L-Aspartate 4-semialdehyde => (2S,4S)-4-Hydroxy-2,3,4,5-tetrahydrodipicolinate. L-Aspartate 4-semialdehyde + Pyruvate <=> (2S,4S)-4-Hydroxy-2,3,4,5-tetrahydrodipicolinate + H2O (R10147, EC 4.3.3.7). Catalysed by 4-hydroxy-tetrahydrodipicolinate synthase: SXIM_08570, SXIM_08650, SXIM_45020.
* (2S,4S)-4-Hydroxy-2,3,4,5-tetrahydrodipicolinate => 2,3,4,5-Tetrahydrodipicolinate. 2,3,4,5-Tetrahydrodipicolinate + NAD+ + H2O <=> (2S,4S)-4-Hydroxy-2,3,4,5-tetrahydrodipicolinate + NADH + H+ (R04198, EC 1.17.1.8). Catalysed by 4-hydroxy-tetrahydrodipicolinate reductase: SXIM_44970.
* (2S,4S)-4-Hydroxy-2,3,4,5-tetrahydrodipicolinate => 2,3,4,5-Tetrahydrodipicolinate. 2,3,4,5-Tetrahydrodipicolinate + NADP+ + H2O <=> (2S,4S)-4-Hydroxy-2,3,4,5-tetrahydrodipicolinate + NADPH + H+ (R04199, EC 1.17.1.8). Catalysed by 4-hydroxy-tetrahydrodipicolinate reductase: SXIM_44970.
* L-Tyrosine + 4-Hydroxyphenylglyoxylate => L-4-Hydroxyphenylglycine + 3-(4-Hydroxyphenyl)pyruvate. 4-Hydroxyphenylglyoxylate + L-Tyrosine <=> L-4-Hydroxyphenylglycine + 3-(4-Hydroxyphenyl)pyruvate (R06626, EC 2.6.1.103). Catalysed by (S)-3,5-dihydroxyphenylglycine transaminase: SXIM_47470.

## Other genes on the map
* SXIM_07430: aspartate-semialdehyde dehydrogenase [K00133; EC 1.2.1.11]
